A KEGG organism pathway
Organism: Faecalibacillus intestinalis (Prokaryotes > Bacteria > other Bacillota > Faecalibacillus)
Genes are placed on KEGG's reference pathway by orthology. The organism may not use every step.

[Reactions]
UDP-N-acetyl-alpha-D-glucosamine => UDP-N-acetyl-3-(1-carboxyvinyl)-D-glucosamine. Phosphoenolpyruvate + UDP-N-acetyl-alpha-D-glucosamine <=> UDP-N-acetyl-3-(1-carboxyvinyl)-D-glucosamine + Orthophosphate (R00660, EC 2.5.1.7). Catalysed by UDP-N-acetylglucosamine 1-carboxyvinyltransferase: murAB (Fi14EGH31_26990).
UDP-N-acetyl-3-(1-carboxyvinyl)-D-glucosamine => UDP-N-acetylmuramate. UDP-N-acetylmuramate + NAD+ <=> UDP-N-acetyl-3-(1-carboxyvinyl)-D-glucosamine + NADH + H+ (R03191, EC 1.3.1.98). Catalysed by UDP-N-acetylmuramate dehydrogenase: murB (Fi14EGH31_21390).
UDP-N-acetylmuramate => UDP-N-acetylmuramoyl-L-alanine. ATP + UDP-N-acetylmuramate + L-Alanine <=> ADP + Orthophosphate + UDP-N-acetylmuramoyl-L-alanine (R03193, EC 6.3.2.8). Catalysed by UDP-N-acetylmuramate--alanine ligase: murC (Fi14EGH31_16110).
UDP-N-acetylmuramoyl-L-alanine => UDP-N-acetylmuramoyl-L-alanyl-D-glutamate. ATP + UDP-N-acetylmuramoyl-L-alanine + D-Glutamate <=> ADP + Orthophosphate + UDP-N-acetylmuramoyl-L-alanyl-D-glutamate (R02783, EC 6.3.2.9). Catalysed by UDP-N-acetylmuramoylalanine--D-glutamate ligase: murD (Fi14EGH31_05580).
UDP-N-acetylmuramoyl-L-alanyl-gamma-D-glutamyl-L-lysine + D-Alanyl-D-alanine => UDPMurNAc(oyl-L-Ala-D-gamma-Glu-L-Lys-D-Ala-D-Ala). ATP + UDP-N-acetylmuramoyl-L-alanyl-gamma-D-glutamyl-L-lysine + D-Alanyl-D-alanine <=> ADP + Orthophosphate + UDPMurNAc(oyl-L-Ala-D-gamma-Glu-L-Lys-D-Ala-D-Ala) (R04573, EC 6.3.2.10). Catalysed by UDP-N-acetylmuramoyl-tripeptide--D-alanyl-D-alanine ligase: murF (Fi14EGH31_04410).
UDPMurNAc(oyl-L-Ala-D-gamma-Glu-L-Lys-D-Ala-D-Ala) + di-trans,poly-cis-Undecaprenyl phosphate => MurAc(oyl-L-Ala-D-gamma-Glu-L-Lys-D-Ala-D-Ala)-diphospho-undecaprenol. UDPMurNAc(oyl-L-Ala-D-gamma-Glu-L-Lys-D-Ala-D-Ala) + di-trans,poly-cis-Undecaprenyl phosphate <=> UMP + MurAc(oyl-L-Ala-D-gamma-Glu-L-Lys-D-Ala-D-Ala)-diphospho-undecaprenol (R05629, EC 2.7.8.13). Catalysed by phospho-N-acetylmuramoyl-pentapeptide-transferase: mraY (Fi14EGH31_05570).
MurAc(oyl-L-Ala-D-gamma-Glu-L-Lys-D-Ala-D-Ala)-diphospho-undecaprenol => Undecaprenyl-diphospho-N-acetylmuramoyl-(N-acetylglucosamine)-L-alanyl-gamma-D-glutamyl-L-lysyl-D-alanyl-D-alanine. MurAc(oyl-L-Ala-D-gamma-Glu-L-Lys-D-Ala-D-Ala)-diphospho-undecaprenol + UDP-N-acetyl-alpha-D-glucosamine <=> Undecaprenyl-diphospho-N-acetylmuramoyl-(N-acetylglucosamine)-L-alanyl-gamma-D-glutamyl-L-lysyl-D-alanyl-D-alanine + UDP (R05662, EC 2.4.1.227). Catalysed by UDP-N-acetylglucosamine--N-acetylmuramyl-(pentapeptide) pyrophosphoryl-undecaprenol N-acetylglucosamine transferase: murG1 (Fi14EGH31_21400).
UDP-N-acetylmuramoyl-L-alanyl-D-glutamate => UDP-N-acetylmuramoyl-L-alanyl-gamma-D-glutamyl-meso-2,6-diaminopimelate. ATP + UDP-N-acetylmuramoyl-L-alanyl-D-glutamate + meso-2,6-Diaminoheptanedioate <=> ADP + Orthophosphate + UDP-N-acetylmuramoyl-L-alanyl-gamma-D-glutamyl-meso-2,6-diaminopimelate (R02788, EC 6.3.2.13). Catalysed by UDP-N-acetylmuramoyl-L-alanyl-D-glutamate--2,6-diaminopimelate ligase: murE1 (Fi14EGH31_18060), murE (Fi14EGH31_23950).
UDP-N-acetylmuramoyl-L-alanyl-gamma-D-glutamyl-meso-2,6-diaminopimelate + D-Alanyl-D-alanine => UDP-N-acetylmuramoyl-L-alanyl-D-glutamyl-6-carboxy-L-lysyl-D-alanyl-D-alanine. ATP + UDP-N-acetylmuramoyl-L-alanyl-gamma-D-glutamyl-meso-2,6-diaminopimelate + D-Alanyl-D-alanine <=> ADP + Orthophosphate + UDP-N-acetylmuramoyl-L-alanyl-D-glutamyl-6-carboxy-L-lysyl-D-alanyl-D-alanine (R04617, EC 6.3.2.10). Catalysed by UDP-N-acetylmuramoyl-tripeptide--D-alanyl-D-alanine ligase: murF.
UDP-N-acetylmuramoyl-L-alanyl-D-glutamyl-6-carboxy-L-lysyl-D-alanyl-D-alanine + di-trans,poly-cis-Undecaprenyl phosphate => Undecaprenyl-diphospho-N-acetylmuramoyl-L-alanyl-D-glutamyl-meso-2,6-diaminopimeloyl-D-alanyl-D-alanine. UDP-N-acetylmuramoyl-L-alanyl-D-glutamyl-6-carboxy-L-lysyl-D-alanyl-D-alanine + di-trans,poly-cis-Undecaprenyl phosphate <=> UMP + Undecaprenyl-diphospho-N-acetylmuramoyl-L-alanyl-D-glutamyl-meso-2,6-diaminopimeloyl-D-alanyl-D-alanine (R05630, EC 2.7.8.13). Catalysed by phospho-N-acetylmuramoyl-pentapeptide-transferase: mraY.
Undecaprenyl-diphospho-N-acetylmuramoyl-L-alanyl-D-glutamyl-meso-2,6-diaminopimeloyl-D-alanyl-D-alanine => Undecaprenyl-diphospho-N-acetylmuramoyl-(N-acetylglucosamine)-L-alanyl-D-glutamyl-meso-2,6-diaminopimeloyl-D-alanyl-D-alanine. Undecaprenyl-diphospho-N-acetylmuramoyl-L-alanyl-D-glutamyl-meso-2,6-diaminopimeloyl-D-alanyl-D-alanine + UDP-N-acetyl-alpha-D-glucosamine <=> Undecaprenyl-diphospho-N-acetylmuramoyl-(N-acetylglucosamine)-L-alanyl-D-glutamyl-meso-2,6-diaminopimeloyl-D-alanyl-D-alanine + UDP (R05032, EC 2.4.1.227). Catalysed by UDP-N-acetylglucosamine--N-acetylmuramyl-(pentapeptide) pyrophosphoryl-undecaprenol N-acetylglucosamine transferase: murG1.
UDP-N-acetyl-3-(1-carboxyvinyl)-D-glucosamine => UDP-N-acetylmuramate. UDP-N-acetylmuramate + NADP+ <=> UDP-N-acetyl-3-(1-carboxyvinyl)-D-glucosamine + NADPH + H+ (R03192, EC 1.3.1.98). Catalysed by UDP-N-acetylmuramate dehydrogenase: murB.
D-Alanine <=> D-Alanyl-D-alanine. ATP + 2 D-Alanine <=> ADP + Orthophosphate + D-Alanyl-D-alanine (R01150, EC 6.3.2.4). Catalysed by D-alanine-D-alanine ligase: ddl (Fi14EGH31_04430).
trans,trans-Farnesyl diphosphate => di-trans,poly-cis-Undecaprenyl diphosphate. trans,trans-Farnesyl diphosphate + 8 Isopentenyl diphosphate <=> di-trans,poly-cis-Undecaprenyl diphosphate + 8 Diphosphate (R06447, EC 2.5.1.31). Catalysed by undecaprenyl diphosphate synthase: Fi14EGH31_15540.
di-trans,poly-cis-Undecaprenyl diphosphate => di-trans,poly-cis-Undecaprenyl phosphate. di-trans,poly-cis-Undecaprenyl diphosphate + H2O <=> di-trans,poly-cis-Undecaprenyl phosphate + Orthophosphate (R05627, EC 3.6.1.27). Catalysed by undecaprenyl-diphosphatase: uppP2 (Fi14EGH31_05310).

[Other genes on the map]
Fi14EGH31_20450: hypothetical protein [K05366; EC 2.4.99.28, 3.4.16.4]
Fi14EGH31_20460: hypothetical protein [K05366; EC 2.4.99.28, 3.4.16.4]
Fi14EGH31_02630: penicillin-binding protein [K21464; EC 2.4.99.28, 3.4.16.4]
spoVE (Fi14EGH31_05620): stage V sporulation protein E [K03588; EC 2.4.99.28]
ftsW_2 (Fi14EGH31_19730): cell division protein FtsW [K03588; EC 2.4.99.28]
ftsW_1 (Fi14EGH31_05410): cell division protein FtsW [K05837; EC 2.4.99.28]
pbpB (Fi14EGH31_19980): penicillin-binding protein 2B [K08724]
spoVD (Fi14EGH31_19970): stage V sporulation protein D [K08384]
pbpA (Fi14EGH31_15320): penicillin-binding protein [K21465]
dacF_1 (Fi14EGH31_17240): D-alanyl-D-alanine carboxypeptidase DacF [K07258; EC 3.4.16.4]
dacB (Fi14EGH31_20590): D-alanyl-D-alanine carboxypeptidase DacB [K07258; EC 3.4.16.4]
dacF_2 (Fi14EGH31_21250): D-alanyl-D-alanine carboxypeptidase DacF [K07258; EC 3.4.16.4]
Fi14EGH31_02940: hypothetical protein [K07260; EC 3.4.17.14]
Fi14EGH31_17880: hypothetical protein [K07260; EC 3.4.17.14]
Fi14EGH31_27240: hypothetical protein [K07260; EC 3.4.17.14]

Name of this pathway: Peptidoglycan biosynthesis - Faecalibacillus intestinalis
KEGG pathway fit00550
Class: Metabolism > Glycan biosynthesis and metabolism
